UDP-N-acetylgalactosamine biosynthesis

Organism: Quercus lobata
Source: Plant Reactome R-QLO-1119386; GO: UDP-N-acetylgalactosamine biosynthetic process (GO:0019277)

Inferred computationally, by protein orthology, from the curated rice pathway; names of forms and residue numbers follow that pathway's proteins.

Part of: Secondary metabolism

Steps in order:

1. Glucosamine-phosphate N-acetyltransferase
Inputs: Ac-CoA + GlcN6P
Outputs: CoA-SH + AcGlcN6P
Compartment: cytosol
Enzyme or catalyst: Homologues of glucosamine 6-phosphate N-acetyltransferase (LOC_Os09g31310.1), glucosamine 6-phosphate N-acetyltransferase activity (EC 2.3.1.4)
Where:
  Ac-CoA = acetyl-CoA(4-)
  GlcN6P = alpha-D-glucosamine 6-phosphate(1-)
  CoA-SH = coenzyme A(4-)
  AcGlcN6P = N-acetyl-D-glucosamine 6-phosphate(2-)
  Homologues of glucosamine 6-phosphate N-acetyltransferase (LOC_Os09g31310.1) = any of LOC115952558, LOC115952380
Leads to: step 2

2. Phosphoacetylglucosamine mutase
Inputs: AcGlcN6P
Outputs: AcGlcN1P
Compartment: cytosol
Enzyme or catalyst: DRT101, phosphoacetylglucosamine mutase activity (EC 5.4.2.3)
Where:
  AcGlcN1P = N-acetyl-alpha-D-glucosamine 1-phosphate(2-)

Participating genes (3): DRT101, LOC115952380, LOC115952558